# MDP0000320521 targets (part 4 of 9)

Organism: Malus domestica
Source: PlantRegMap
Method: promoter scan with the factor's binding motif, no further support

Genes with the motif in their promoter, continued:
MDP0000216168, MDP0000216173, MDP0000216180, MDP0000216208, MDP0000216217, MDP0000216224, MDP0000216227, MDP0000216230, MDP0000216231, MDP0000216269, MDP0000216295, MDP0000216315, MDP0000216333, MDP0000216337, MDP0000216339, MDP0000216357, MDP0000216376, MDP0000216392, MDP0000216402, MDP0000216448, MDP0000216466, MDP0000216469, MDP0000216491, MDP0000216517, MDP0000216521,
MDP0000216558, MDP0000216586, MDP0000216599, MDP0000216602, MDP0000216605, MDP0000216607, MDP0000216620, MDP0000216667, MDP0000216696, MDP0000216719, MDP0000216765, MDP0000216786, MDP0000216803, MDP0000216812, MDP0000216825, MDP0000216852, MDP0000216857, MDP0000216913, MDP0000216918, MDP0000216933, MDP0000216942, MDP0000216976, MDP0000217005, MDP0000217006, MDP0000217007,
MDP0000217046, MDP0000217063, MDP0000217073, MDP0000217098, MDP0000217128, MDP0000217138, MDP0000217159, MDP0000217184, MDP0000217211, MDP0000217219, MDP0000217259, MDP0000217290, MDP0000217331, MDP0000217355, MDP0000217366, MDP0000217397, MDP0000217401, MDP0000217423, MDP0000217467, MDP0000217477, MDP0000217509, MDP0000217526, MDP0000217551, MDP0000217633, MDP0000217662,
MDP0000217706, MDP0000217718, MDP0000217734, MDP0000217773, MDP0000217779, MDP0000217792, MDP0000217799, MDP0000217823, MDP0000217835, MDP0000217837, MDP0000217844, MDP0000217860, MDP0000217885, MDP0000217917, MDP0000217945, MDP0000217964, MDP0000217972, MDP0000217973, MDP0000218012, MDP0000218020, MDP0000218026, MDP0000218041, MDP0000218048, MDP0000218090, MDP0000218126,
MDP0000218129, MDP0000218141, MDP0000218159, MDP0000218166, MDP0000218204, MDP0000218227, MDP0000218232, MDP0000218244, MDP0000218246, MDP0000218248, MDP0000218282, MDP0000218297, MDP0000218302, MDP0000218313, MDP0000218362, MDP0000218438, MDP0000218460, MDP0000218466, MDP0000218481, MDP0000218504, MDP0000218522, MDP0000218595, MDP0000218596, MDP0000218609, MDP0000218628,
MDP0000218642, MDP0000218648, MDP0000218680, MDP0000218693, MDP0000218706, MDP0000218737, MDP0000218802, MDP0000218814, MDP0000218831, MDP0000218868, MDP0000218910, MDP0000218929, MDP0000218946, MDP0000218952, MDP0000218957, MDP0000218959, MDP0000218976, MDP0000218986, MDP0000218989, MDP0000218992, MDP0000219003, MDP0000219014, MDP0000219021, MDP0000219037, MDP0000219042,
MDP0000219066, MDP0000219072, MDP0000219102, MDP0000219146, MDP0000219148, MDP0000219160, MDP0000219162, MDP0000219187, MDP0000219210, MDP0000219220, MDP0000219222, MDP0000219271, MDP0000219275, MDP0000219303, MDP0000219319, MDP0000219331, MDP0000219359, MDP0000219364, MDP0000219369, MDP0000219413, MDP0000219415, MDP0000219437, MDP0000219438, MDP0000219444, MDP0000219449,
MDP0000219474, MDP0000219488, MDP0000219525, MDP0000219539, MDP0000219545, MDP0000219570, MDP0000219584, MDP0000219586, MDP0000219647, MDP0000219679, MDP0000219689, MDP0000219695, MDP0000219736, MDP0000219754, MDP0000219767, MDP0000219774, MDP0000219802, MDP0000219838, MDP0000219860, MDP0000219877, MDP0000220008, MDP0000220009, MDP0000220012, MDP0000220038, MDP0000220086,
MDP0000220129, MDP0000220131, MDP0000220138, MDP0000220141, MDP0000220160, MDP0000220163, MDP0000220168, MDP0000220177, MDP0000220190, MDP0000220242, MDP0000220246, MDP0000220264, MDP0000220273, MDP0000220285, MDP0000220299, MDP0000220328, MDP0000220356, MDP0000220414, MDP0000220419, MDP0000220480, MDP0000220501, MDP0000220519, MDP0000220549, MDP0000220559, MDP0000220571,
MDP0000220589, MDP0000220590, MDP0000220595, MDP0000220601, MDP0000220630, MDP0000220633, MDP0000220636, MDP0000220638, MDP0000220640, MDP0000220731, MDP0000220767, MDP0000220793, MDP0000220797, MDP0000220876, MDP0000220926, MDP0000220986, MDP0000221008, MDP0000221053, MDP0000221063, MDP0000221082, MDP0000221094, MDP0000221113, MDP0000221134, MDP0000221177, MDP0000221211,
MDP0000221246, MDP0000221257, MDP0000221276, MDP0000221281, MDP0000221298, MDP0000221318, MDP0000221322, MDP0000221335, MDP0000221350, MDP0000221351, MDP0000221361, MDP0000221363, MDP0000221367, MDP0000221374, MDP0000221409, MDP0000221420, MDP0000221436, MDP0000221463, MDP0000221466, MDP0000221479, MDP0000221498, MDP0000221502, MDP0000221561, MDP0000221588, MDP0000221634,
MDP0000221635, MDP0000221643, MDP0000221644, MDP0000221660, MDP0000221663, MDP0000221668, MDP0000221699, MDP0000221702, MDP0000221709, MDP0000221713, MDP0000221742, MDP0000221765, MDP0000221769, MDP0000221781, MDP0000221794, MDP0000221801, MDP0000221850, MDP0000221873, MDP0000221889, MDP0000221892, MDP0000221906, MDP0000221919, MDP0000221924, MDP0000221957, MDP0000221961,
MDP0000221993, MDP0000222006, MDP0000222013, MDP0000222089, MDP0000222098, MDP0000222113, MDP0000222159, MDP0000222170, MDP0000222196, MDP0000222202, MDP0000222217, MDP0000222221, MDP0000222238, MDP0000222248, MDP0000222251, MDP0000222269, MDP0000222279, MDP0000222300, MDP0000222309, MDP0000222318, MDP0000222362, MDP0000222384, MDP0000222403, MDP0000222413, MDP0000222430,
MDP0000222434, MDP0000222437, MDP0000222448, MDP0000222450, MDP0000222454, MDP0000222474, MDP0000222486, MDP0000222503, MDP0000222511, MDP0000222539, MDP0000222555, MDP0000222576, MDP0000222589, MDP0000222590, MDP0000222602, MDP0000222612, MDP0000222627, MDP0000222668, MDP0000222713, MDP0000222717, MDP0000222720, MDP0000222723, MDP0000222729, MDP0000222736, MDP0000222749,
MDP0000222804, MDP0000222881, MDP0000222882, MDP0000222896, MDP0000222913, MDP0000222924, MDP0000222925, MDP0000222966, MDP0000222988, MDP0000222997, MDP0000223003, MDP0000223010, MDP0000223024, MDP0000223032, MDP0000223058, MDP0000223091, MDP0000223092, MDP0000223118, MDP0000223147, MDP0000223154, MDP0000223177, MDP0000223241, MDP0000223258, MDP0000223324, MDP0000223338,
MDP0000223366, MDP0000223367, MDP0000223397, MDP0000223402, MDP0000223403, MDP0000223410, MDP0000223440, MDP0000223447, MDP0000223540, MDP0000223546, MDP0000223575, MDP0000223580, MDP0000223631, MDP0000223658, MDP0000223661, MDP0000223673, MDP0000223691, MDP0000223692, MDP0000223735, MDP0000223822, MDP0000223823, MDP0000223828, MDP0000223864, MDP0000223875, MDP0000223878,
MDP0000223879, MDP0000223888, MDP0000223924, MDP0000223968, MDP0000224003, MDP0000224018, MDP0000224022, MDP0000224046, MDP0000224061, MDP0000224068, MDP0000224093, MDP0000224114, MDP0000224116, MDP0000224125, MDP0000224137, MDP0000224169, MDP0000224209, MDP0000224219, MDP0000224242, MDP0000224277, MDP0000224327, MDP0000224349, MDP0000224377, MDP0000224390, MDP0000224397,
MDP0000224431, MDP0000224439, MDP0000224529, MDP0000224531, MDP0000224544, MDP0000224592, MDP0000224600, MDP0000224607, MDP0000224635, MDP0000224661, MDP0000224681, MDP0000224698, MDP0000224701, MDP0000224703, MDP0000224712, MDP0000224741, MDP0000224754, MDP0000224773, MDP0000224779, MDP0000224792, MDP0000224808, MDP0000224810, MDP0000224825, MDP0000224848, MDP0000224859,
MDP0000224870, MDP0000224891, MDP0000224902, MDP0000224925, MDP0000224930, MDP0000225024, MDP0000225033, MDP0000225038, MDP0000225072, MDP0000225088, MDP0000225132, MDP0000225159, MDP0000225164, MDP0000225175, MDP0000225179, MDP0000225180, MDP0000225207, MDP0000225209, MDP0000225231, MDP0000225236, MDP0000225255, MDP0000225301, MDP0000225313, MDP0000225318, MDP0000225326,
MDP0000225338, MDP0000225341, MDP0000225351, MDP0000225376, MDP0000225382, MDP0000225400, MDP0000225403, MDP0000225404, MDP0000225406, MDP0000225446, MDP0000225482, MDP0000225485, MDP0000225491, MDP0000225502, MDP0000225509, MDP0000225523, MDP0000225524, MDP0000225575, MDP0000225588, MDP0000225595, MDP0000225609, MDP0000225620, MDP0000225663, MDP0000225672, MDP0000225680,
MDP0000225700, MDP0000225718, MDP0000225748, MDP0000225781, MDP0000225791, MDP0000225808, MDP0000225809, MDP0000225825, MDP0000225839, MDP0000225862, MDP0000225886, MDP0000225910, MDP0000225941, MDP0000225942, MDP0000225961, MDP0000225965, MDP0000225975, MDP0000225980, MDP0000225995, MDP0000226018, MDP0000226019, MDP0000226062, MDP0000226063, MDP0000226068, MDP0000226074,
MDP0000226083, MDP0000226087, MDP0000226092, MDP0000226096, MDP0000226104, MDP0000226112, MDP0000226115, MDP0000226125, MDP0000226181, MDP0000226187, MDP0000226188, MDP0000226215, MDP0000226252, MDP0000226302, MDP0000226339, MDP0000226363, MDP0000226405, MDP0000226434, MDP0000226472, MDP0000226530, MDP0000226540, MDP0000226573, MDP0000226598, MDP0000226600, MDP0000226620,
MDP0000226637, MDP0000226651, MDP0000226667, MDP0000226675, MDP0000226700, MDP0000226734, MDP0000226759, MDP0000226817, MDP0000226818, MDP0000226888, MDP0000226913, MDP0000226952, MDP0000226962, MDP0000226967, MDP0000227011, MDP0000227031, MDP0000227084, MDP0000227119, MDP0000227147, MDP0000227168, MDP0000227174, MDP0000227211, MDP0000227237, MDP0000227277, MDP0000227285,
MDP0000227287, MDP0000227344, MDP0000227346, MDP0000227380, MDP0000227381, MDP0000227393, MDP0000227396, MDP0000227418, MDP0000227455, MDP0000227461, MDP0000227562, MDP0000227568, MDP0000227588, MDP0000227594, MDP0000227694, MDP0000227742, MDP0000227818, MDP0000227830, MDP0000227882, MDP0000227895, MDP0000227943, MDP0000227955, MDP0000228046, MDP0000228054, MDP0000228070,
MDP0000228072, MDP0000228170, MDP0000228218, MDP0000228238, MDP0000228255, MDP0000228264, MDP0000228273, MDP0000228282, MDP0000228302, MDP0000228328, MDP0000228337, MDP0000228370, MDP0000228375, MDP0000228397, MDP0000228456, MDP0000228459, MDP0000228470, MDP0000228471, MDP0000228472, MDP0000228493, MDP0000228505, MDP0000228522, MDP0000228595, MDP0000228626, MDP0000228645,
MDP0000228658, MDP0000228662, MDP0000228671, MDP0000228681, MDP0000228686, MDP0000228692, MDP0000228711, MDP0000228719, MDP0000228735, MDP0000228750, MDP0000228752, MDP0000228772, MDP0000228790, MDP0000228799, MDP0000228800, MDP0000228812, MDP0000228819, MDP0000228831, MDP0000228839, MDP0000228849, MDP0000228862, MDP0000228874, MDP0000228898, MDP0000228914, MDP0000228962,
MDP0000229001, MDP0000229007, MDP0000229112, MDP0000229128, MDP0000229198, MDP0000229219, MDP0000229222, MDP0000229275, MDP0000229344, MDP0000229368, MDP0000229370, MDP0000229381, MDP0000229391, MDP0000229393, MDP0000229405, MDP0000229414, MDP0000229469, MDP0000229484, MDP0000229527, MDP0000229544, MDP0000229550, MDP0000229587, MDP0000229611, MDP0000229641, MDP0000229720,
MDP0000229736, MDP0000229741, MDP0000229742, MDP0000229755, MDP0000229760, MDP0000229815, MDP0000229828, MDP0000229861, MDP0000229871, MDP0000229876, MDP0000229908, MDP0000229939, MDP0000229941, MDP0000230005, MDP0000230018, MDP0000230030, MDP0000230078, MDP0000230088, MDP0000230093, MDP0000230104, MDP0000230111, MDP0000230141, MDP0000230184, MDP0000230194, MDP0000230206,
MDP0000230214, MDP0000230215, MDP0000230223, MDP0000230240, MDP0000230247, MDP0000230253, MDP0000230258, MDP0000230259, MDP0000230269, MDP0000230300, MDP0000230308, MDP0000230315, MDP0000230325, MDP0000230389, MDP0000230407, MDP0000230425, MDP0000230433, MDP0000230446, MDP0000230447, MDP0000230450, MDP0000230462, MDP0000230470, MDP0000230475, MDP0000230502, MDP0000230504,
MDP0000230506, MDP0000230511, MDP0000230557, MDP0000230564, MDP0000230594, MDP0000230611, MDP0000230636, MDP0000230641, MDP0000230688, MDP0000230718, MDP0000230727, MDP0000230747, MDP0000230767, MDP0000230768, MDP0000230782, MDP0000230829, MDP0000230832, MDP0000230835, MDP0000230850, MDP0000230855, MDP0000230863, MDP0000230868, MDP0000230871, MDP0000230907, MDP0000230910,
MDP0000230913, MDP0000230919, MDP0000230925, MDP0000230967, MDP0000230972, MDP0000230991, MDP0000230995, MDP0000231033, MDP0000231034, MDP0000231035, MDP0000231072, MDP0000231076, MDP0000231135, MDP0000231147, MDP0000231163, MDP0000231179, MDP0000231207, MDP0000231216, MDP0000231217, MDP0000231231, MDP0000231254, MDP0000231283, MDP0000231285, MDP0000231315, MDP0000231337,
MDP0000231342, MDP0000231350, MDP0000231369, MDP0000231385, MDP0000231391, MDP0000231411, MDP0000231430, MDP0000231437, MDP0000231452, MDP0000231454, MDP0000231466, MDP0000231468, MDP0000231476, MDP0000231505, MDP0000231519, MDP0000231545, MDP0000231582, MDP0000231597, MDP0000231617, MDP0000231619, MDP0000231620, MDP0000231625, MDP0000231632, MDP0000231634, MDP0000231635,
MDP0000231646, MDP0000231657, MDP0000231668, MDP0000231671, MDP0000231677, MDP0000231687, MDP0000231697, MDP0000231712, MDP0000231718, MDP0000231744, MDP0000231745, MDP0000231748, MDP0000231765, MDP0000231787, MDP0000231789, MDP0000231796, MDP0000231799, MDP0000231812, MDP0000231821, MDP0000231837, MDP0000231846, MDP0000231858, MDP0000231873, MDP0000231890, MDP0000231935,
MDP0000231962, MDP0000231971, MDP0000231978, MDP0000231993, MDP0000231994, MDP0000232004, MDP0000232020, MDP0000232028, MDP0000232030, MDP0000232031, MDP0000232035, MDP0000232046, MDP0000232047, MDP0000232050, MDP0000232058, MDP0000232086, MDP0000232111, MDP0000232116, MDP0000232135, MDP0000232141, MDP0000232169, MDP0000232179, MDP0000232181, MDP0000232208, MDP0000232219,
MDP0000232225, MDP0000232228, MDP0000232260, MDP0000232264, MDP0000232275, MDP0000232281, MDP0000232291, MDP0000232292, MDP0000232304, MDP0000232309, MDP0000232328, MDP0000232350, MDP0000232351, MDP0000232380, MDP0000232389, MDP0000232410, MDP0000232416, MDP0000232426, MDP0000232445, MDP0000232447, MDP0000232477, MDP0000232509, MDP0000232532, MDP0000232581, MDP0000232585,
MDP0000232586, MDP0000232587, MDP0000232591, MDP0000232607, MDP0000232608, MDP0000232609, MDP0000232619, MDP0000232623, MDP0000232628, MDP0000232647, MDP0000232655, MDP0000232665, MDP0000232670, MDP0000232681, MDP0000232699, MDP0000232713, MDP0000232724, MDP0000232725, MDP0000232733, MDP0000232756, MDP0000232764, MDP0000232773, MDP0000232790, MDP0000232797, MDP0000232800,
MDP0000232803, MDP0000232805, MDP0000232809, MDP0000232830, MDP0000232855, MDP0000232866, MDP0000232885, MDP0000232897, MDP0000232923, MDP0000232945, MDP0000232956, MDP0000232957, MDP0000232962, MDP0000232997, MDP0000233004, MDP0000233007, MDP0000233010, MDP0000233076, MDP0000233098, MDP0000233099, MDP0000233110, MDP0000233123, MDP0000233137, MDP0000233149, MDP0000233150,
MDP0000233166, MDP0000233181, MDP0000233229, MDP0000233239, MDP0000233276, MDP0000233286, MDP0000233318, MDP0000233319, MDP0000233321, MDP0000233346, MDP0000233347, MDP0000233349, MDP0000233356, MDP0000233373, MDP0000233392, MDP0000233401, MDP0000233404, MDP0000233405, MDP0000233407, MDP0000233409, MDP0000233440, MDP0000233448, MDP0000233453, MDP0000233460, MDP0000233467,
MDP0000233474, MDP0000233485, MDP0000233489, MDP0000233499, MDP0000233503, MDP0000233511, MDP0000233559, MDP0000233581, MDP0000233582, MDP0000233588, MDP0000233609, MDP0000233619, MDP0000233645, MDP0000233658, MDP0000233668, MDP0000233681, MDP0000233724, MDP0000233737, MDP0000233751, MDP0000233761, MDP0000233781, MDP0000233784, MDP0000233803, MDP0000233808, MDP0000233821,
MDP0000233843, MDP0000233862, MDP0000233865, MDP0000233872, MDP0000233883, MDP0000233888, MDP0000233907, MDP0000233919, MDP0000233921, MDP0000233925, MDP0000233948, MDP0000233952, MDP0000234006, MDP0000234013, MDP0000234024, MDP0000234031, MDP0000234147, MDP0000234163, MDP0000234164, MDP0000234166, MDP0000234186, MDP0000234203, MDP0000234247, MDP0000234250, MDP0000234270,
MDP0000234284, MDP0000234291, MDP0000234292, MDP0000234294, MDP0000234295, MDP0000234306, MDP0000234319, MDP0000234336, MDP0000234344, MDP0000234385, MDP0000234390, MDP0000234427, MDP0000234462, MDP0000234477, MDP0000234487, MDP0000234500, MDP0000234528, MDP0000234546, MDP0000234552, MDP0000234577, MDP0000234595, MDP0000234601, MDP0000234641, MDP0000234659, MDP0000234690,
MDP0000234700, MDP0000234707, MDP0000234709, MDP0000234728, MDP0000234738, MDP0000234798, MDP0000234809, MDP0000234830, MDP0000234834, MDP0000234838, MDP0000234849, MDP0000234852, MDP0000234889, MDP0000234896, MDP0000234929, MDP0000234947, MDP0000234949, MDP0000234983, MDP0000234989, MDP0000235017, MDP0000235029, MDP0000235045, MDP0000235068, MDP0000235080, MDP0000235094,
MDP0000235103, MDP0000235104, MDP0000235112, MDP0000235118, MDP0000235119, MDP0000235158, MDP0000235168, MDP0000235170, MDP0000235201, MDP0000235220, MDP0000235261, MDP0000235319, MDP0000235350, MDP0000235360, MDP0000235396, MDP0000235400, MDP0000235421, MDP0000235425, MDP0000235483, MDP0000235501, MDP0000235548, MDP0000235570, MDP0000235575, MDP0000235597, MDP0000235602,
MDP0000235604, MDP0000235613, MDP0000235621, MDP0000235663, MDP0000235683, MDP0000235685, MDP0000235711, MDP0000235721, MDP0000235782, MDP0000235793, MDP0000235902, MDP0000235932, MDP0000235938, MDP0000235958, MDP0000236072, MDP0000236078, MDP0000236092, MDP0000236093, MDP0000236137, MDP0000236150, MDP0000236210, MDP0000236235, MDP0000236245, MDP0000236298, MDP0000236311,
MDP0000236312, MDP0000236328, MDP0000236361, MDP0000236418, MDP0000236441, MDP0000236452, MDP0000236489, MDP0000236500, MDP0000236542, MDP0000236580, MDP0000236620, MDP0000236647, MDP0000236679, MDP0000236701, MDP0000236723, MDP0000236732, MDP0000236746, MDP0000236750, MDP0000236773, MDP0000236775, MDP0000236778, MDP0000236782, MDP0000236805, MDP0000236849, MDP0000236866,
MDP0000236867, MDP0000236878, MDP0000236932, MDP0000236938, MDP0000236962, MDP0000236978, MDP0000236994, MDP0000237039, MDP0000237061, MDP0000237069, MDP0000237113, MDP0000237117, MDP0000237134, MDP0000237158, MDP0000237182, MDP0000237200, MDP0000237209, MDP0000237272, MDP0000237293, MDP0000237300, MDP0000237340, MDP0000237394, MDP0000237435, MDP0000237498, MDP0000237553,
MDP0000237580, MDP0000237588, MDP0000237591, MDP0000237604, MDP0000237605, MDP0000237637, MDP0000237640, MDP0000237659, MDP0000237666, MDP0000237668, MDP0000237690, MDP0000237694, MDP0000237733, MDP0000237740, MDP0000237753, MDP0000237754, MDP0000237761, MDP0000237772, MDP0000237793, MDP0000237850, MDP0000237908, MDP0000237909, MDP0000237910, MDP0000237927, MDP0000237931,
MDP0000237936, MDP0000237964, MDP0000237977, MDP0000237988, MDP0000237989, MDP0000238003, MDP0000238018, MDP0000238019, MDP0000238035, MDP0000238062, MDP0000238096, MDP0000238100, MDP0000238119, MDP0000238183, MDP0000238252, MDP0000238258, MDP0000238281, MDP0000238300, MDP0000238367, MDP0000238381, MDP0000238414, MDP0000238462, MDP0000238475, MDP0000238491, MDP0000238556,
MDP0000238639, MDP0000238659, MDP0000238667, MDP0000238674, MDP0000238682, MDP0000238712, MDP0000238754, MDP0000238757, MDP0000238771, MDP0000238779, MDP0000238866, MDP0000238940, MDP0000238949, MDP0000238996, MDP0000239011, MDP0000239038, MDP0000239047, MDP0000239079, MDP0000239113, MDP0000239118, MDP0000239122, MDP0000239147, MDP0000239152, MDP0000239161, MDP0000239170,
MDP0000239178, MDP0000239235, MDP0000239241, MDP0000239296, MDP0000239329, MDP0000239354, MDP0000239405, MDP0000239446, MDP0000239469, MDP0000239496, MDP0000239503, MDP0000239508, MDP0000239530, MDP0000239596, MDP0000239614, MDP0000239617, MDP0000239669, MDP0000239688, MDP0000239728, MDP0000239768, MDP0000239775, MDP0000239810, MDP0000239814, MDP0000239824, MDP0000239878,
MDP0000239885, MDP0000239892, MDP0000239939, MDP0000239946, MDP0000239950, MDP0000239951, MDP0000239956, MDP0000239958, MDP0000239967, MDP0000239998, MDP0000239999, MDP0000240009, MDP0000240012, MDP0000240081, MDP0000240092, MDP0000240094, MDP0000240115, MDP0000240127, MDP0000240142, MDP0000240160, MDP0000240165, MDP0000240168, MDP0000240183, MDP0000240192, MDP0000240209,
MDP0000240239, MDP0000240250, MDP0000240256, MDP0000240300, MDP0000240315, MDP0000240321, MDP0000240332, MDP0000240363, MDP0000240376, MDP0000240378, MDP0000240415, MDP0000240418, MDP0000240437, MDP0000240444, MDP0000240445, MDP0000240463, MDP0000240474, MDP0000240477, MDP0000240478, MDP0000240496, MDP0000240515, MDP0000240530, MDP0000240539, MDP0000240553, MDP0000240575,
MDP0000240599, MDP0000240613, MDP0000240624, MDP0000240626, MDP0000240644, MDP0000240654, MDP0000240663, MDP0000240682, MDP0000240780, MDP0000240826, MDP0000240827, MDP0000240828, MDP0000240832, MDP0000240840, MDP0000240860, MDP0000240886, MDP0000240895, MDP0000240921, MDP0000240979, MDP0000241010, MDP0000241023, MDP0000241032, MDP0000241035, MDP0000241048, MDP0000241055,
MDP0000241057, MDP0000241070, MDP0000241091, MDP0000241126, MDP0000241137, MDP0000241144, MDP0000241185, MDP0000241196, MDP0000241201, MDP0000241240, MDP0000241249, MDP0000241271, MDP0000241291, MDP0000241307, MDP0000241335, MDP0000241338, MDP0000241365, MDP0000241389, MDP0000241440, MDP0000241444, MDP0000241462, MDP0000241469, MDP0000241487, MDP0000241540, MDP0000241545,
MDP0000241561, MDP0000241581, MDP0000241632, MDP0000241650, MDP0000241680, MDP0000241681, MDP0000241688, MDP0000241703, MDP0000241749, MDP0000241751, MDP0000241773, MDP0000241829, MDP0000241847, MDP0000241880, MDP0000241889, MDP0000241913, MDP0000241938, MDP0000241942, MDP0000241955, MDP0000242006, MDP0000242048, MDP0000242072, MDP0000242097, MDP0000242105, MDP0000242107,
MDP0000242113, MDP0000242115, MDP0000242151, MDP0000242154, MDP0000242185, MDP0000242203, MDP0000242230, MDP0000242235, MDP0000242242, MDP0000242266, MDP0000242267, MDP0000242277, MDP0000242280, MDP0000242322, MDP0000242400, MDP0000242402, MDP0000242420, MDP0000242423, MDP0000242488, MDP0000242500, MDP0000242509, MDP0000242554, MDP0000242564, MDP0000242568, MDP0000242569,
MDP0000242596, MDP0000242599, MDP0000242611, MDP0000242612, MDP0000242626, MDP0000242635, MDP0000242664, MDP0000242685, MDP0000242707, MDP0000242738, MDP0000242756, MDP0000242761, MDP0000242794, MDP0000242817, MDP0000242827, MDP0000242848, MDP0000242854, MDP0000242855, MDP0000242860, MDP0000242861, MDP0000242908, MDP0000242921, MDP0000242927, MDP0000242986, MDP0000243042,
MDP0000243053, MDP0000243056, MDP0000243057, MDP0000243071, MDP0000243083, MDP0000243086, MDP0000243087, MDP0000243097, MDP0000243138, MDP0000243151, MDP0000243152, MDP0000243161, MDP0000243164, MDP0000243173, MDP0000243215, MDP0000243224, MDP0000243227, MDP0000243232, MDP0000243243, MDP0000243257, MDP0000243283, MDP0000243290, MDP0000243328, MDP0000243329, MDP0000243375,
MDP0000243377, MDP0000243386, MDP0000243391, MDP0000243393, MDP0000243404, MDP0000243418, MDP0000243462, MDP0000243470, MDP0000243498, MDP0000243501, MDP0000243523, MDP0000243533, MDP0000243538, MDP0000243539, MDP0000243554, MDP0000243559, MDP0000243585, MDP0000243587, MDP0000243603, MDP0000243608, MDP0000243609, MDP0000243701, MDP0000243721, MDP0000243738, MDP0000243888,
MDP0000243940, MDP0000243945, MDP0000243958, MDP0000243965, MDP0000243967, MDP0000243982, MDP0000243995, MDP0000244004, MDP0000244021, MDP0000244026, MDP0000244084, MDP0000244117, MDP0000244138, MDP0000244153, MDP0000244163, MDP0000244172, MDP0000244173, MDP0000244208, MDP0000244211, MDP0000244238, MDP0000244242, MDP0000244251, MDP0000244261, MDP0000244285, MDP0000244304,
MDP0000244330, MDP0000244420, MDP0000244422, MDP0000244450, MDP0000244504, MDP0000244530, MDP0000244536, MDP0000244555, MDP0000244568, MDP0000244574, MDP0000244589, MDP0000244593, MDP0000244595, MDP0000244605, MDP0000244607, MDP0000244612, MDP0000244658, MDP0000244752, MDP0000244791, MDP0000244803, MDP0000244851, MDP0000244857, MDP0000244902, MDP0000244931, MDP0000244941,
MDP0000244949, MDP0000244964, MDP0000244980, MDP0000244986, MDP0000245007, MDP0000245028, MDP0000245031, MDP0000245037, MDP0000245041, MDP0000245079, MDP0000245124, MDP0000245152, MDP0000245188, MDP0000245234, MDP0000245264, MDP0000245274, MDP0000245299, MDP0000245306, MDP0000245314, MDP0000245319, MDP0000245324, MDP0000245325, MDP0000245331, MDP0000245346, MDP0000245376,
MDP0000245379, MDP0000245389, MDP0000245436, MDP0000245441, MDP0000245483, MDP0000245498, MDP0000245544, MDP0000245548, MDP0000245551, MDP0000245558, MDP0000245560, MDP0000245564, MDP0000245567, MDP0000245568, MDP0000245573, MDP0000245600, MDP0000245607, MDP0000245640, MDP0000245646, MDP0000245651, MDP0000245699, MDP0000245735, MDP0000245740, MDP0000245786, MDP0000245808,
MDP0000245817, MDP0000245830, MDP0000245842, MDP0000245918, MDP0000245959, MDP0000245985, MDP0000245999, MDP0000246006, MDP0000246024, MDP0000246085, MDP0000246133, MDP0000246183, MDP0000246198, MDP0000246242, MDP0000246280, MDP0000246295, MDP0000246331, MDP0000246484, MDP0000246491, MDP0000246501, MDP0000246502, MDP0000246563, MDP0000246572, MDP0000246585, MDP0000246606,
MDP0000246689, MDP0000246690, MDP0000246720, MDP0000246792, MDP0000246818, MDP0000246831, MDP0000246856, MDP0000246857, MDP0000246887, MDP0000246891, MDP0000246894, MDP0000246902, MDP0000246923, MDP0000246935, MDP0000246940, MDP0000246956, MDP0000246967, MDP0000246974, MDP0000246977, MDP0000247003, MDP0000247004, MDP0000247006, MDP0000247079, MDP0000247083, MDP0000247100,
MDP0000247162, MDP0000247171, MDP0000247173, MDP0000247195, MDP0000247204, MDP0000247210, MDP0000247219, MDP0000247246, MDP0000247251, MDP0000247255, MDP0000247270, MDP0000247299, MDP0000247316, MDP0000247367, MDP0000247368, MDP0000247371, MDP0000247372, MDP0000247378, MDP0000247394, MDP0000247441, MDP0000247494, MDP0000247501, MDP0000247502, MDP0000247505, MDP0000247531,
MDP0000247573, MDP0000247594, MDP0000247627, MDP0000247630, MDP0000247661, MDP0000247725, MDP0000247737, MDP0000247763, MDP0000247769, MDP0000247777, MDP0000247791, MDP0000247815, MDP0000247850, MDP0000247878, MDP0000247881, MDP0000247896, MDP0000247901, MDP0000247912, MDP0000247924, MDP0000247940, MDP0000248039, MDP0000248043, MDP0000248063, MDP0000248094, MDP0000248096,
MDP0000248101, MDP0000248104, MDP0000248108, MDP0000248111, MDP0000248140, MDP0000248159, MDP0000248163, MDP0000248194, MDP0000248210, MDP0000248272, MDP0000248299, MDP0000248311, MDP0000248312, MDP0000248319, MDP0000248327, MDP0000248328, MDP0000248362, MDP0000248386, MDP0000248399, MDP0000248409, MDP0000248422, MDP0000248462, MDP0000248470, MDP0000248475, MDP0000248478,
MDP0000248494, MDP0000248505, MDP0000248580, MDP0000248589, MDP0000248635, MDP0000248712, MDP0000248721, MDP0000248751, MDP0000248777, MDP0000248778, MDP0000248803, MDP0000248817, MDP0000248838, MDP0000248901, MDP0000248904, MDP0000248915, MDP0000248927, MDP0000248928, MDP0000248939, MDP0000248942, MDP0000248991, MDP0000248993, MDP0000248995, MDP0000249006, MDP0000249016,
MDP0000249017, MDP0000249034, MDP0000249045, MDP0000249051, MDP0000249074, MDP0000249083, MDP0000249084, MDP0000249098, MDP0000249111, MDP0000249112, MDP0000249125, MDP0000249144, MDP0000249258, MDP0000249299, MDP0000249310, MDP0000249342, MDP0000249354, MDP0000249368, MDP0000249384, MDP0000249417, MDP0000249450, MDP0000249472, MDP0000249494, MDP0000249507, MDP0000249521,
MDP0000249558, MDP0000249561, MDP0000249581, MDP0000249597, MDP0000249602, MDP0000249607, MDP0000249611, MDP0000249652, MDP0000249658, MDP0000249666, MDP0000249675, MDP0000249714, MDP0000249735, MDP0000249740, MDP0000249752, MDP0000249765, MDP0000249788, MDP0000249846, MDP0000249861, MDP0000249874, MDP0000249888, MDP0000249894, MDP0000249901, MDP0000249947, MDP0000249966,
MDP0000249996, MDP0000250002, MDP0000250047, MDP0000250071, MDP0000250077, MDP0000250126, MDP0000250127, MDP0000250138, MDP0000250145, MDP0000250153, MDP0000250177, MDP0000250214, MDP0000250217, MDP0000250248, MDP0000250361, MDP0000250395, MDP0000250405, MDP0000250455, MDP0000250456, MDP0000250519, MDP0000250525, MDP0000250526, MDP0000250558, MDP0000250561, MDP0000250562,
MDP0000250597, MDP0000250605, MDP0000250657, MDP0000250658, MDP0000250667, MDP0000250688, MDP0000250689, MDP0000250720, MDP0000250722, MDP0000250737, MDP0000250804, MDP0000250829, MDP0000250852, MDP0000250856, MDP0000250869, MDP0000250871, MDP0000250896, MDP0000250917, MDP0000250928, MDP0000250932, MDP0000250945, MDP0000250947, MDP0000250954, MDP0000250960, MDP0000250972,
MDP0000250980, MDP0000251002, MDP0000251022, MDP0000251025, MDP0000251049, MDP0000251057, MDP0000251070, MDP0000251099, MDP0000251114, MDP0000251137, MDP0000251139, MDP0000251155, MDP0000251164, MDP0000251174, MDP0000251180, MDP0000251205, MDP0000251234, MDP0000251259, MDP0000251278, MDP0000251282, MDP0000251288, MDP0000251295, MDP0000251298, MDP0000251316, MDP0000251352,
MDP0000251363, MDP0000251426, MDP0000251438, MDP0000251448, MDP0000251454, MDP0000251490, MDP0000251514, MDP0000251531, MDP0000251546, MDP0000251551, MDP0000251574, MDP0000251576, MDP0000251594, MDP0000251601, MDP0000251604, MDP0000251606, MDP0000251632, MDP0000251636, MDP0000251652, MDP0000251657, MDP0000251669, MDP0000251675, MDP0000251679, MDP0000251697, MDP0000251701,
MDP0000251713, MDP0000251717, MDP0000251730, MDP0000251755, MDP0000251758, MDP0000251795, MDP0000251796, MDP0000251803, MDP0000251810, MDP0000251832, MDP0000251882, MDP0000251909, MDP0000251914, MDP0000251916, MDP0000251955, MDP0000251956, MDP0000251957, MDP0000251966, MDP0000251967, MDP0000251984, MDP0000252019, MDP0000252021, MDP0000252038, MDP0000252042, MDP0000252050,
MDP0000252067, MDP0000252076, MDP0000252089, MDP0000252095, MDP0000252110, MDP0000252152, MDP0000252165, MDP0000252168, MDP0000252182, MDP0000252209, MDP0000252213, MDP0000252232, MDP0000252237, MDP0000252256, MDP0000252267, MDP0000252304, MDP0000252308, MDP0000252316, MDP0000252347, MDP0000252353, MDP0000252362, MDP0000252372, MDP0000252393, MDP0000252421, MDP0000252422,
MDP0000252423, MDP0000252427, MDP0000252442, MDP0000252446, MDP0000252463, MDP0000252486, MDP0000252488, MDP0000252504, MDP0000252505, MDP0000252519, MDP0000252548, MDP0000252559, MDP0000252590, MDP0000252607, MDP0000252619, MDP0000252629, MDP0000252634, MDP0000252635, MDP0000252637, MDP0000252652, MDP0000252658, MDP0000252675, MDP0000252680, MDP0000252703, MDP0000252713,
MDP0000252735, MDP0000252752, MDP0000252770, MDP0000252775, MDP0000252793, MDP0000252802, MDP0000252816, MDP0000252840, MDP0000252855, MDP0000252873, MDP0000252884, MDP0000252890, MDP0000252899, MDP0000252903, MDP0000252919, MDP0000252922, MDP0000252927, MDP0000252949, MDP0000252962, MDP0000252988, MDP0000252989, MDP0000252992, MDP0000253047, MDP0000253075, MDP0000253076
